EMBL GEMs Acidihalobacter prosperus DSM 5130: PHAs Metabolism
Organism: Acidihalobacter prosperus DSM 5130
10 reactions and 1 gene.
The model file names no subsystems; reactions are grouped by the subsystem or pathway that their identifiers have in BiGG, VMH, KEGG or MetaCyc, so a group may be only a fragment of its pathway.

reaction | equation | compartment | EC | gene rule | PMID
3 Hydroxyacyl ACPCoA Transacylase | (R)-3-Hydroxydecanoyl-[acyl-carrier protein] + Coenzyme A <=> Acyl carrier protein + (R)-Hydroxydecanoyl-CoA | cytosol | - | - | -
3 Hydroxyacyl ACPCoA Transacylase | (R)-3-Hydroxydodecanoyl-[acyl-carrier protein] + Coenzyme A <=> Acyl carrier protein + (R)-3-Hydroxydodecanoyl-CoA | cytosol | - | - | -
3 Hydroxyacyl ACPCoA Transacylase | (R)-3-Hydroxytetradecanoyl-[acyl-carrier protein] + Coenzyme A <=> Acyl carrier protein + (R)-3-hydroxytetradecanoyl-coa | cytosol | - | - | -
3 Hydroxyacyl ACPCoA Transacylase | (R)-3-Hydroxyhexanoyl-[acyl-carrier protein] + Coenzyme A <=> Acyl carrier protein + (R)-Hydroxyhexanoyl-CoA | cytosol | - | - | -
3 Hydroxyacyl ACPCoA Transacylase | (R)-3-Hydroxyoctanoyl-[acyl-carrier protein] + Coenzyme A <=> Acyl carrier protein + (R)-Hydroxyoctanoyl-CoA | cytosol | - | - | -
3R  3 Hydroxyacyl CoANADP oxidoreductase | 3-Oxooctanoyl-CoA + H+ + Nicotinamide adenine dinucleotide phosphate - reduced <=> Nicotinamide adenine dinucleotide phosphate + (R)-Hydroxyoctanoyl-CoA | cytosol | 1.1.1.36 | WP_038086391.1 | -
3R  3 Hydroxyacyl CoANADP oxidoreductase | 3-Oxohexanoyl-CoA + H+ + Nicotinamide adenine dinucleotide phosphate - reduced <=> Nicotinamide adenine dinucleotide phosphate + (R)-Hydroxyhexanoyl-CoA | cytosol | 1.1.1.36 | WP_038086391.1 | -
3R  3 Hydroxyacyl CoANADP oxidoreductase | 3-Oxotetradecanoyl-CoA + H+ + Nicotinamide adenine dinucleotide phosphate - reduced <=> Nicotinamide adenine dinucleotide phosphate + (R)-3-hydroxytetradecanoyl-coa | cytosol | 1.1.1.36 | WP_038086391.1 | -
R  Hydroxyacyl CoANADP oxidoreductase | 3-Oxododecanoyl-CoA + H+ + Nicotinamide adenine dinucleotide phosphate - reduced <=> Nicotinamide adenine dinucleotide phosphate + (R)-3-Hydroxydodecanoyl-CoA | cytosol | - | WP_038086391.1 | -
3R  3 Hydroxyacyl CoANADP oxidoreductase | 3-Oxodecanoyl-CoA + H+ + Nicotinamide adenine dinucleotide phosphate - reduced <=> Nicotinamide adenine dinucleotide phosphate + (R)-Hydroxydecanoyl-CoA | cytosol | 1.1.1.36 | WP_038086391.1 | -